# Cell wall organisation > cell wall proteins > expansin activities > alpha-like-class expansin

Organism: Glycine max
Source: MapMan bin assignment (PLAZA 5.0)

Genes assigned to this bin (2):
- LOC100305884 (putative expansin-like A2)
- LOC100819849 (expansin-like A2)

Identifier: 21.4.2.2
Parent bin: Cell wall organisation > cell wall proteins > expansin activities
